# Oxidative phosphorylation - Orbus sturtevantii
KEGG pathway osv00190
Organism: Orbus sturtevantii (Prokaryotes > Bacteria > other Gammaproteobacteria > Orbus)
Genes are placed on KEGG's reference pathway by orthology. The organism may not use every step.
Only part of this genome's gene assignments is listed here.
Class: Metabolism > Energy metabolism

[Reactions]
- Succinate + Quinone => Fumarate + Hydroquinone. Quinone + Succinate <=> Hydroquinone + Fumarate (R02164, EC 1.3.5.1). Catalysed by succinate dehydrogenase subunit C: RHO12_04755; succinate dehydrogenase subunit D: frdD (RHO12_04750).
- Ubiquinone + NADH + H+ => Ubiquinol + NAD+. Ubiquinone + NADH + H+ + 4 H+ <=> Ubiquinol + NAD+ + 4 H+ (R11945, EC 7.1.1.2). Catalysed by NADH-quinone oxidoreductase subunit K: nuoK (RHO12_08025); NADH-quinone oxidoreductase subunit N: RHO12_08010.

[Other genes on the map]
- cydB (RHO12_11965): cytochrome bd ubiquinol oxidase subunit II [K00426; EC 7.1.1.7]
- ppk1 (RHO12_02260): polyphosphate kinase [K00937; EC 2.7.4.1]
- ppa (RHO12_04850): inorganic pyrophosphatase [K01507; EC 3.6.1.1]
- atpB (RHO12_09020): F-type H+-transporting ATPase subunit a [K02108]
- atpF (RHO12_09010): F-type H+-transporting ATPase subunit b [K02109]
- atpE (RHO12_09015): F-type H+-transporting ATPase subunit c [K02110]
- atpA (RHO12_09000): F-type H+/Na+-transporting ATPase subunit alpha [K02111; EC 7.1.2.2, 7.2.2.1]
- atpD (RHO12_08990): F-type H+/Na+-transporting ATPase subunit beta [K02112; EC 7.1.2.2, 7.2.2.1]
- atpH (RHO12_09005): F-type H+-transporting ATPase subunit delta [K02113]
- atpG (RHO12_08995): F-type H+-transporting ATPase subunit gamma [K02115]

[Modules complete in this genome]
- F-type ATPase, prokaryotes and chloroplasts (M00157)
